# Monobactam biosynthesis - Rhizobium sullae
KEGG pathway rsul00261
Organism: Rhizobium sullae (Prokaryotes > Bacteria > Alphaproteobacteria > Rhizobium)
Genes are placed on KEGG's reference pathway by orthology. The organism may not use every step.
Class: Metabolism > Biosynthesis of other secondary metabolites

[Reactions]
L-Aspartate => 4-Phospho-L-aspartate. ATP + L-Aspartate <=> ADP + 4-Phospho-L-aspartate (R00480, EC 2.7.2.4). Catalysed by aspartate kinase: N2599_15950, N2599_37040.
Sulfate => Adenylyl sulfate. ATP + Sulfate <=> Diphosphate + Adenylyl sulfate (R00529, EC 2.7.7.4). Catalysed by bifunctional enzyme CysN/CysC: cysN (N2599_24395), nodQ (N2599_35170); sulfate adenylyltransferase subunit 1: cysN (N2599_02935); sulfate adenylyltransferase subunit 2: cysD (N2599_02940), cysD (N2599_24400), cysD (N2599_35165).
Pyruvate + L-Aspartate 4-semialdehyde => (2S,4S)-4-Hydroxy-2,3,4,5-tetrahydrodipicolinate. L-Aspartate 4-semialdehyde + Pyruvate <=> (2S,4S)-4-Hydroxy-2,3,4,5-tetrahydrodipicolinate + H2O (R10147, EC 4.3.3.7). Catalysed by 4-hydroxy-tetrahydrodipicolinate synthase: dapA (N2599_04180), N2599_13435, N2599_21155, N2599_21615, dapA (N2599_22400), N2599_22775, N2599_22805, N2599_24355, N2599_27495, N2599_31480, N2599_35605.
(2S,4S)-4-Hydroxy-2,3,4,5-tetrahydrodipicolinate => 2,3,4,5-Tetrahydrodipicolinate. 2,3,4,5-Tetrahydrodipicolinate + NAD+ + H2O <=> (2S,4S)-4-Hydroxy-2,3,4,5-tetrahydrodipicolinate + NADH + H+ (R04198, EC 1.17.1.8). Catalysed by 4-hydroxy-tetrahydrodipicolinate reductase: dapB (N2599_19205).
(2S,4S)-4-Hydroxy-2,3,4,5-tetrahydrodipicolinate => 2,3,4,5-Tetrahydrodipicolinate. 2,3,4,5-Tetrahydrodipicolinate + NADP+ + H2O <=> (2S,4S)-4-Hydroxy-2,3,4,5-tetrahydrodipicolinate + NADPH + H+ (R04199, EC 1.17.1.8). Catalysed by 4-hydroxy-tetrahydrodipicolinate reductase: dapB.

[Other genes on the map]
N2599_17925: aspartate-semialdehyde dehydrogenase [K00133; EC 1.2.1.11]
N2599_37045: aspartate-semialdehyde dehydrogenase [K00133; EC 1.2.1.11]
